Organism: Trifolium pratense
Source: MapMan bin assignment (PLAZA 5.0)

Genes assigned to this bin (3):
- TPR.G37050
- TPR.G30353
- TPR.G25659

MapMan bin: Protein modification > phosphorylation > protein tyrosine phosphatase (PTP) superfamily > atypical PTP phosphatase (PFA-DSP)
Identifier: 18.4.24.4
Parent bin: Protein modification > phosphorylation > protein tyrosine phosphatase (PTP) superfamily
